A KEGG organism pathway
Organism: Halorarum halophilum (Prokaryotes > Archaea > Methanobacteriota > Halorarum)
Derived from the reference map by orthology, which does not show that the pathway is active here.

Reactions
  Succinate + Quinone => Fumarate + Hydroquinone. Quinone + Succinate <=> Hydroquinone + Fumarate (R02164, EC 1.3.5.1). Catalysed by succinate dehydrogenase flavoprotein subunit: HUG10_04845; succinate dehydrogenase iron-sulfur subunit: HUG10_04850; succinate dehydrogenase cytochrome b subunit: sdhC (HUG10_04860); succinate dehydrogenase membrane anchor subunit: HUG10_04855.
  Ubiquinone + NADH + H+ => Ubiquinol + NAD+. Ubiquinone + NADH + H+ + 4 H+ <=> Ubiquinol + NAD+ + 4 H+ (R11945, EC 7.1.1.2). Catalysed by NADH-quinone oxidoreductase subunit A: HUG10_08395; NADH-quinone oxidoreductase subunit B: HUG10_08390; NADH-quinone oxidoreductase subunit H: HUG10_08380; NADH-quinone oxidoreductase subunit I: HUG10_08375; NADH-quinone oxidoreductase subunit J: HUG10_08365, HUG10_08370; NADH-quinone oxidoreductase subunit K: nuoK (HUG10_08360); NADH-quinone oxidoreductase subunit L: nuoL (HUG10_08355); NADH-quinone oxidoreductase subunit M: HUG10_08350; NADH-quinone oxidoreductase subunit N: HUG10_08345; NADH-quinone oxidoreductase subunit C/D: HUG10_18895, HUG10_04235, HUG10_08385.

Other genes on the map
  HUG10_05405: FAD-dependent oxidoreductase [K03885; EC 1.6.5.9]
  HUG10_06725: FAD-dependent oxidoreductase [K03885; EC 1.6.5.9]
  HUG10_08545: protoheme IX farnesyltransferase [K02257; EC 2.5.1.141]
  HUG10_11980: cytochrome C oxidase subunit IV family protein [K02277; EC 7.1.1.9]
  HUG10_08205: heme-copper oxidase subunit III [K02276; EC 7.1.1.9]
  HUG10_18300: cbb3-type cytochrome c oxidase subunit I [K02274; EC 7.1.1.9]
  HUG10_14215: cbb3-type cytochrome c oxidase subunit I [K02274; EC 7.1.1.9]
  HUG10_11975: cbb3-type cytochrome c oxidase subunit I [K15408; EC 7.1.1.9]
  coxB (HUG10_08550): cytochrome c oxidase subunit II [K02275; EC 7.1.1.9]
  coxB (HUG10_11970): cytochrome c oxidase subunit II [K02275; EC 7.1.1.9]
  HUG10_01915: COX15/CtaA family protein [K02259; EC 1.17.99.9]
  HUG10_18155: ATP synthase subunit A [K02117; EC 7.1.2.2, 7.2.2.1]
  HUG10_18160: ATP synthase subunit B [K02118]
  HUG10_18145: V-type ATP synthase subunit C [K02119]
  HUG10_18175: V-type ATP synthase subunit D [K02120]
  HUG10_18140: V-type ATP synthase subunit E [K02121]
  HUG10_18150: V-type ATP synthase subunit F [K02122]
  ahaH (HUG10_18125): ATP synthase archaeal subunit H [K02107]
  HUG10_18130: V-type ATP synthase subunit I [K02123]
  HUG10_18135: hypothetical protein [K02124]
  HUG10_14045: inorganic diphosphatase [K01507; EC 3.6.1.1]

Name of this pathway: Oxidative phosphorylation - Halorarum halophilum
KEGG pathway halg00190
Class: Metabolism > Energy metabolism

Modules complete in this genome
  Succinate dehydrogenase, prokaryotes (M00149)
  Cytochrome c oxidase, prokaryotes (M00155)
  V/A-type ATPase, prokaryotes (M00159)
